Organism: Quatrionicoccus australiensis D9, genome GCF_020510525.1 (Betaproteobacteria); 6 of 11 orthologous groups of one pathway present.

- ThiC, 4-amino-2-methyl-5-hydroxymethylpyrimidine (HMP) synthase ThiC (COG0422; EC 4.1.99.17): KI612_RS18535 (WP_226441530.1, 638 aa)
  5-amino-1-(5-phospho-beta-D-ribosyl)imidazole + S-adenosyl-L-methionine = 4-amino-2-methyl-5-(phosphooxymethyl)pyrimidine + CO + 5'-deoxyadenosine + formate + L-methionine + 3 H(+)
- ThiD, Hydroxymethylpyrimidine/phosphomethylpyrimidine kinase (COG0351; EC 2.7.1.49;EC 2.7.4.7): KI612_RS18445 (WP_226441513.1, 290 aa)
  4-amino-5-hydroxymethyl-2-methylpyrimidine + ATP = 4-amino-2-methyl-5-(phosphooxymethyl)pyrimidine + ADP + H(+); 4-amino-2-methyl-5-(phosphooxymethyl)pyrimidine + ATP = 4-amino-2-methyl-5-(diphosphooxymethyl)pyrimidine + ADP
- ThiS, Sulfur carrier protein ThiS (COG2104): KI612_RS18255 (WP_226441477.1, 67 aa)
- ThiE, Thiamine monophosphate synthase (COG0352; EC 2.5.1.3): KI612_RS02615 (WP_226442283.1, 314 aa), KI612_RS18450 (WP_226441514.1, 209 aa)
  (1) 2-[(2R,5Z)-2-carboxy-4-methylthiazol-5(2H)-ylidene]ethyl phosphate + 4-amino-2-methyl-5-(diphosphooxymethyl)pyrimidine + 2 H(+) = thiamine phosphate + CO2 + diphosphate. (2) 2-(2-carboxy-4-methylthiazol-5-yl)ethyl phosphate + 4-amino-2-methyl-5-(diphosphooxymethyl)pyrimidine + 2 H(+) = thiamine phosphate + CO2 + diphosphate. (3) 4-methyl-5-(2-phosphooxyethyl)-thiazole + 4-amino-2-methyl-5-(diphosphooxymethyl)pyrimidine + H(+) = thiamine phosphate + diphosphate
- ThiG, Thiazole synthase ThiGH, ThiG subunit (COG2022; EC 2.8.1.10): KI612_RS18250 (WP_226441476.1, 260 aa)
  [ThiS sulfur-carrier protein]-C-terminal-Gly-aminoethanethioate + 2-iminoacetate + 1-deoxy-D-xylulose 5-phosphate = [ThiS sulfur-carrier protein]-C-terminal Gly-Gly + 2-[(2R,5Z)-2-carboxy-4-methylthiazol-5(2H)-ylidene]ethyl phosphate + 2 H2O + H(+)
- ThiL, Thiamine monophosphate kinase (COG0611; EC 2.7.4.16): KI612_RS02785 (WP_226442315.1, 322 aa)
  thiamine phosphate + ATP = thiamine diphosphate + ADP
Not found in this genome: ThiI (COG0301), ThiH (COG1060), ThiM (COG2145), ThiN (COG1564), ThiR (COG1992)

Pathway or system: Thiamine biosynthesis.
